Organism: Oryza sativa Kitaake
Source: MapMan bin assignment (PLAZA 5.0)

Genes assigned to this bin (2):
- OsKitaake04g164700
- OsKitaake02g228100

MapMan bin: Cell cycle organisation > mitosis and meiosis > metaphase to anaphase transition > Anaphase-Promoting Complex/Cyclosome (APC/C)-dependent ubiquitination > regulatory protein (OSD1/UVI4)
Identifier: 13.3.3.1.5
Parent bin: Cell cycle organisation > mitosis and meiosis > metaphase to anaphase transition > Anaphase-Promoting Complex/Cyclosome (APC/C)-dependent ubiquitination
